Organism: Homo sapiens

Components:
PER1 (Period circadian protein homolog 1, UniProt O15534)
CSNK1E (Casein kinase I isoform epsilon, UniProt P49674)
FAM110C (Protein FAM110C, UniProt Q1W6H9)

hu.MAP: huMAP3_09402.1
Evidence: machine learning method evidence used in automatic assertion (ECO:0008004)

Complex: Predicted complex CSNK1E-FAM110C-PER1
Complex Portal accession: CPX-19767